Heme O biosynthesis in Actinomadura harenae

Class: Porphyrin-containing compound metabolism. Proteins placed by automatic annotation (unreviewed entries).

Sub-pathway: heme O from protoheme
Step 1 of 1: heme o synthase (EC 2.5.1.141). Genes: ctaB (EBO15_30745, A0A3M2LSX1)
  heme b + (2E,6E)-farnesyl diphosphate + H2O = Fe(II)-heme o + diphosphate [RHEA:28070]
